Pyrimidine synthesis in Aminivibrio pyruvatiphilus DSM 25964
Subsystem of AGORA2 Aminivibrio pyruvatiphilus DSM 25964, a genome-scale metabolic model of Aminivibrio pyruvatiphilus DSM 25964, version 2.01. It holds 13 reactions and 15 genes.

- 2 ATP + L-glutamine + H2O + Bicarbonate → 2 ADP + Carbamoyl phosphate + L-glutamate + 2 H+ + phosphate in the cytosol. Carbamoyl-Phosphate Synthase (Glutamine-Hydrolysing) (EC 6.3.5.5), encoded by Aminivibrio_pyruvatiphilus_DSM_25964__.RAST.CDS.2070 and Aminivibrio_pyruvatiphilus_DSM_25964__.RAST.CDS.2071. Rhea 18636; KEGG R00575; MetaNetX MNXR96485.
- L-aspartate + Carbamoyl phosphate → N-Carbamoyl-L-aspartate + H+ + phosphate in the cytosol. aspartate carbamoyltransferase (EC 2.1.3.2), encoded by Aminivibrio_pyruvatiphilus_DSM_25964__.RAST.CDS.84. Rhea 20016; KEGG R01397; MetaNetX MNXR96080.
- (S)-dihydroorotate + H2O ⇌ N-Carbamoyl-L-aspartate + H+ in the cytosol. Dihydroorotase (EC 3.5.2.3), encoded by Aminivibrio_pyruvatiphilus_DSM_25964__.RAST.CDS.2694 or Aminivibrio_pyruvatiphilus_DSM_25964__.RAST.CDS.85. Rhea 24299; KEGG R01993; MetaNetX MNXR97428.
- ATP + L-glutamine + H2O + UTP → ADP + CTP + L-glutamate + 2 H+ + phosphate in the cytosol. CTP Synthase (Glutamine) (EC 6.3.4.2), encoded by Aminivibrio_pyruvatiphilus_DSM_25964__.RAST.CDS.282. Rhea 26429; KEGG R00573; MetaNetX MNXR96945.
- (S)-dihydroorotate + Ubiquinone-8 → Orotate + Ubiquinol-8 in the cytosol. dihydoorotic acid dehydrogenase (quinone8) (EC 1.3.5.2), encoded by Aminivibrio_pyruvatiphilus_DSM_25964__.RAST.CDS.86 and (Aminivibrio_pyruvatiphilus_DSM_25964__.RAST.CDS.87 or Aminivibrio_pyruvatiphilus_DSM_25964__.RAST.CDS.1635). MetaNetX MNXR68704.
- Orotate + 5-Phospho-alpha-D-ribose 1-diphosphate → Orotidine 5-phosphate + Diphosphate in the cytosol. Orotidine-5-phosphate pyrophosphate phosphoribosyltransferase (EC 2.4.2.10), encoded by Aminivibrio_pyruvatiphilus_DSM_25964__.RAST.CDS.89. MetaNetX MNXR69599.
- H+ + Orotidine 5-phosphate → CO2 + UMP in the cytosol. Orotidine-5-Phosphate Decarboxylase (EC 4.1.1.23), encoded by Aminivibrio_pyruvatiphilus_DSM_25964__.RAST.CDS.88. Rhea 11599; KEGG R00965; MetaNetX MNXR102190.
- (S)-dihydroorotate + Menaquinone 8 → Menaquinol 8 + Orotate in the cytosol. dihydroorotic acid (menaquinone-8) (EC 1.3.5.2), encoded by Aminivibrio_pyruvatiphilus_DSM_25964__.RAST.CDS.86 and (Aminivibrio_pyruvatiphilus_DSM_25964__.RAST.CDS.1635 or Aminivibrio_pyruvatiphilus_DSM_25964__.RAST.CDS.87). MetaNetX MNXR26702.
- GTP + Thymidine → dTMP + GDP + H+ in the cytosol. thymidine kinase GTPThymidine (EC 2.7.1.21), no gene assigned.
- ATP + Uridine → ADP + H+ + UMP in the cytosol. Uridine Kinase (ATP:Uridine) (EC 2.7.1.213, 2.7.1.48), encoded by Aminivibrio_pyruvatiphilus_DSM_25964__.RAST.CDS.1075. KEGG R00964; MetaNetX MNXR105162.
- GTP + Uridine → GDP + H+ + UMP in the cytosol. uridine kinase (GTP:Uridine) (EC 2.7.1.48), encoded by Aminivibrio_pyruvatiphilus_DSM_25964__.RAST.CDS.1075. KEGG R00968; MetaNetX MNXR105163.
- ITP(3-) + Uridine → H+ + IDP(3-) + UMP in the cytosol. uridine kinase (ITP:Uridine) (EC 2.7.1.48), encoded by Aminivibrio_pyruvatiphilus_DSM_25964__.RAST.CDS.1075. KEGG R00970; MetaNetX MNXR105164.
- alpha-D-Ribose 5-phosphate + uracil ⇌ H2O + Pseudouridine 5-phosphate in the cytosol. yUMP synthetase (EC 4.2.1.70), encoded by (Aminivibrio_pyruvatiphilus_DSM_25964__.RAST.CDS.2279 and Aminivibrio_pyruvatiphilus_DSM_25964__.RAST.CDS.1649) or unknown genes and Aminivibrio_pyruvatiphilus_DSM_25964__.RAST.CDS.1644 and unknown genes. MetaNetX MNXR70083.